# Cytoskeleton organisation > actin and tubulin folding > CCT chaperonin folding complex > subunit beta (CCT2)

Organism: Anthoceros agrestis
Source: MapMan bin assignment (PLAZA 5.0)

Genes assigned to this bin (1):
- AagrBONN_evm.TU.Sc2ySwM_228.4022

Identifier: 20.3.1.2
Parent bin: Cytoskeleton organisation > actin and tubulin folding > CCT chaperonin folding complex
